EMBL GEMs Bacillus fastidiosus NBRC 101226: Oxidative Phosphorylation
Organism: Bacillus fastidiosus NBRC 101226
14 reactions and 17 genes.
The model file names no subsystems; reactions are grouped by the subsystem or pathway that their identifiers have in BiGG, VMH, KEGG or MetaCyc, so a group may be only a fragment of its pathway.

1. Glycerol-3-phosphate dehydrogenase (ubiquinone-8) (G3PD5)
   Glycerol 3-phosphate + Ubiquinone-8 -> Dihydroxyacetone phosphate + Ubiquinol-8  (cytosol)
   Genes: BFA01S_RS09070 [WP_066228745_1]

2. Glycerol-3-phosphate dehydrogenase (menaquinone-8) (G3PD6)
   Glycerol 3-phosphate + Menaquinone 8 -> Dihydroxyacetone phosphate + Menaquinol 8  (cytosol)
   Genes: BFA01S_RS09070 [WP_066228745_1]

3. L-Lactate dehydrogenase (ubiquinone) (L_LACD2), EC 1.1.2.3
   L-Lactate + Ubiquinone-8 -> Pyruvate + Ubiquinol-8  (cytosol)
   Genes: BFA01S_RS07910 [WP_066228061_1] and BFA01S_RS07915 [WP_066228064_1] and BFA01S_RS07920 [WP_066228068_1]

4. L-Lactate dehydrogenase (menaquinone) (L_LACD3), EC 1.1.2.3
   L-Lactate + Menaquinone 8 -> Menaquinol 8 + Pyruvate  (cytosol)
   Genes: BFA01S_RS07910 [WP_066228061_1] and BFA01S_RS07915 [WP_066228064_1] and BFA01S_RS07920 [WP_066228068_1]

5. NADH dehydrogenase (menaquinone-8 & 0 protons) (NADH10)
   H+ + Menaquinone 8 + NADH -> Menaquinol 8 + NAD+  (cytosol)
   Genes: BFA01S_RS04130 [WP_066226165_1] or wrbA [WP_066233305_1]

6. NADH dehydrogenase (ubiquinone-8 ) (NADH5)
   H+ + NADH + Ubiquinone-8 -> NAD+ + Ubiquinol-8  (cytosol)
   Genes: BFA01S_RS04130 [WP_066226165_1]

7. NADPH Quinone Reductase (Ubiquinone-8) (NADPHQR2)
   H+ + NADPH + Ubiquinone-8 -> NADP+ + Ubiquinol-8  (cytosol)
   Genes: BFA01S_RS14220 [WP_066231787_1]

8. NADPH Quinone Reductase (Menaquinone-8) (NADPHQR3)
   H+ + Menaquinone 8 + NADPH -> Menaquinol 8 + NADP+  (cytosol)
   Genes: wrbA [WP_066233305_1]

9. NAD transhydrogenase (NADTRHD), EC 1.6.1.3
   NAD+ + NADPH -> NADH + NADP+  (cytosol)
   Genes: BFA01S_RS18645 [WP_066234321_1]

10. Nitrate reductase (Ubiquinol-8) (NO3R1)
   2 H+ [cytosol] + Nitrate [cytosol] + Ubiquinol-8 [cytosol] -> H2O [cytosol] + Nitrite [cytosol] + Ubiquinone-8 [cytosol] + 2 H+ [extracellular space]

11. Thioredoxin reductase (NADPH) (TRDR), EC 1.8.1.9
   H+ + NADPH + Oxidized thioredoxin -> NADP+ + Reduced thioredoxin  (cytosol)
   Genes: trxB [WP_066224994_1] or WP_066228638.1 or BFA01S_RS13245 [WP_066231201_1] or yumC [WP_066232118_1] or BFA01S_RS18785 [WP_066234404_1] or WP_082800032.1 or (trxA [WP_066226520_1] and WP_066228638.1 and BFA01S_RS18350 [WP_066234148_1] and WP_082799879.1)

12. Glycerol-3-phosphate dehydrogenase (demethylmenaquinone-8) (G3PD7), EC 1.1.99.5
   2-Demethylmenaquinone 8 + Glycerol 3-phosphate -> 2-Demethylmenaquinol 8 + Dihydroxyacetone phosphate  (cytosol)
   Genes: BFA01S_RS09070 [WP_066228745_1]

13. Trimethylamine N-oxide reductase (demethylmenaquinol 8) (TMAOR2e)
   2-Demethylmenaquinol 8 [cytosol] + H+ [extracellular space] + Trimethylamine N-oxide [extracellular space] -> 2-Demethylmenaquinone 8 [cytosol] + H2O [extracellular space] + Trimethylamine [extracellular space]

14. NADH dehydrogenase (demethylmenaquinone-8 & 0 protons) (NADH9)
   2-Demethylmenaquinone 8 + H+ + NADH -> 2-Demethylmenaquinol 8 + NAD+  (cytosol)
   Genes: BFA01S_RS04130 [WP_066226165_1]